Organism: Populus trichocarpa
Source: MapMan bin assignment (PLAZA 5.0)

Genes assigned to this bin (2):
- LOC7471109 (ubiquitin-conjugating enzyme E2 32)
- LOC7485817 (ubiquitin-conjugating enzyme E2 32)

MapMan bin: Protein homeostasis > ubiquitin-proteasome system > N-degron pathways > Ac/N-degron pathway > Doa10 E3 ubiquitin ligase complex > E2 ubiquitin-conjugating component Ubc32
Identifier: 19.2.1.1.1.2
Parent bin: Protein homeostasis > ubiquitin-proteasome system > N-degron pathways > Ac/N-degron pathway > Doa10 E3 ubiquitin ligase complex
